# Quorum sensing - Cellulomonas dongxiuzhuiae
KEGG pathway cdon02024
Organism: Cellulomonas dongxiuzhuiae (Prokaryotes > Bacteria > Actinomycetota > Cellulomonas)
Projected from a reference pathway through KEGG orthologs, so not all of it need apply to this organism.
Only part of this genome's gene assignments is listed here.
Class: Cellular Processes > Cellular community - prokaryotes

Quorum sensing (QS) is a regulatory system that allows bacteria to share information about cell density and adjust gene expression accordingly. All QS bacteria produce and release chemical signal molecules called autoinducers (AIs) that increase in concentration as a function of cell density. The most commonly studied AIs belong to one of the following three categories: acylated homoserine lactones, also referred to as AI-1, used by Gram-negative bacteria; peptide signals, used by Gram-positive bacteria; and AI-2, used by both Gram-negative and Gram-positive bacteria. QS can be divided into at least 4 steps: production of AIs by the bacterial cell; release of AIs, either actively or passively, into the surrounding environment; recognition of AIs by specific receptors; and leading to changes in gene regulation once they exceed a threshold concentration. The processes controlled by QS include virulence, competence, conjugation, antibiotic production, motility, sporulation, and biofilm formation.

Interactions and regulation (reference wiring, genes placed by orthology)
Key: -> activation, -| inhibition, => induced expression, =| repressed expression, --- binding, -+- dissociation, ..> indirect effect, -/- lost interaction, ... state change.
KKR89_06330 [luxS] is linked to R-THMF (relation type not given)

Genes
KKR89_13905: cellulase family glycosylhydrolase [K01218; EC 3.2.1.78]
KKR89_01445: glutamate decarboxylase [K01580; EC 4.1.1.15]
KKR89_10460: 3-deoxy-7-phosphoheptulonate synthase class II [K01626; EC 2.5.1.54]
KKR89_10065: anthranilate synthase component I [K01657; EC 4.1.3.27]
KKR89_05760: AMP-binding protein [K01897; EC 6.2.1.3]
KKR89_06865: AMP-dependent synthetase/ligase [K01897; EC 6.2.1.3]
KKR89_10485: AMP-binding protein [K01897; EC 6.2.1.3]
KKR89_09895: ABC transporter ATP-binding protein [K01995]
KKR89_09900: ABC transporter ATP-binding protein [K01996]
KKR89_09885: branched-chain amino acid ABC transporter permease [K01997]
KKR89_09890: branched-chain amino acid ABC transporter permease [K01998]
KKR89_09905: ABC transporter substrate-binding protein [K01999]
KKR89_00365: ABC transporter ATP-binding protein [K02031]
KKR89_02175: ABC transporter ATP-binding protein [K02031]
KKR89_02205: ATP-binding cassette domain-containing protein [K02031]
KKR89_04805: ABC transporter ATP-binding protein [K02031]
KKR89_14315: ABC transporter ATP-binding protein [K02031]
KKR89_14310: ABC transporter ATP-binding protein [K02032]
KKR89_00355: ABC transporter permease [K02033]
KKR89_02185: ABC transporter permease [K02033]
KKR89_02195: ABC transporter permease [K02033]
KKR89_09845: ABC transporter permease [K02033]
KKR89_14325: ABC transporter permease [K02033]
KKR89_00360: ABC transporter permease [K02034]
KKR89_02180: ABC transporter permease [K02034]
KKR89_02200: ABC transporter permease [K02034]
KKR89_09840: ABC transporter permease [K02034]
KKR89_14320: ABC transporter permease [K02034]
KKR89_02165: ABC transporter substrate-binding protein [K02035]
KKR89_02190: ABC transporter substrate-binding protein [K02035]
KKR89_09850: ABC transporter substrate-binding protein [K02035]
KKR89_14330: ABC transporter substrate-binding protein [K02035]
secA (KKR89_11670): preprotein translocase subunit SecA [K03070; EC 7.4.2.8]
secE (KKR89_13270): preprotein translocase subunit SecE [K03073]
secG (KKR89_09730): preprotein translocase subunit SecG [K03075]
secY (KKR89_13035): preprotein translocase subunit SecY [K03076]
ffh (KKR89_07160): signal recognition particle protein [K03106; EC 3.6.5.4]
ftsY (KKR89_07140): fused signal recognition particle receptor [K03110]
yajC (KKR89_08875): preprotein translocase subunit YajC [K03210]
yidC (KKR89_18060): YidC/Oxa1 family membrane protein insertase [K03217]
KKR89_06330: S-ribosylhomocysteine lyase [K07173; EC 4.4.1.21]
KKR89_00370: ABC transporter ATP-binding protein [K10823]
KKR89_09835: ABC transporter ATP-binding protein [K10823]
KKR89_15535: Crp/Fnr family transcriptional regulator [K10914]
ribD (KKR89_09195): bifunctional diaminohydroxyphosphoribosylaminopyrimidine deaminase/5-amino-6-(5-phosphoribosylamino)uracil reductase RibD [K11752; EC 3.5.4.26, 1.1.1.193]
KKR89_01450: APC family permease [K20265]
